A KEGG organism pathway
Organism: Massilia sp. WG5 (Prokaryotes > Bacteria > Betaproteobacteria > Massilia)
The steps and any description are KEGG's general ones. This genome's genes are matched to them by orthology.

Genes
  secY (AM586_02795): preprotein translocase subunit SecY [K03076]
  AM586_02370: preprotein translocase subunit SecE [K03073]
  AM586_19920: preprotein translocase subunit SecG [K03075]
  AM586_26325: preprotein translocase subunit SecD [K03072]
  AM586_26320: preprotein translocase subunit SecF [K03074]
  AM586_26330: preprotein translocase subunit YajC [K03210]
  AM586_26755: insertase [K03217]
  secA (AM586_05830): preprotein translocase subunit SecA [K03070; EC 7.4.2.8]
  AM586_02020: protein-export protein SecB [K03071]
  AM586_24520: signal recognition particle [K03106; EC 3.6.5.4]
  AM586_05680: signal recognition particle-docking protein FtsY [K03110]
  AM586_00410: preprotein translocase subunit TatA [K03116]
  tatB (AM586_00405): preprotein translocase [K03117]
  AM586_00400: twin-arginine protein translocation system subunit TatC [K03118]
  AM586_18895: S26 family signal peptidase [K03100; EC 3.4.21.89]
  AM586_16945: S26 family signal peptidase [K03100; EC 3.4.21.89]
  AM586_22655: signal peptidase II [K03101; EC 3.4.23.36]

This pathway is Protein export - Massilia sp. WG5.
KEGG pathway masw03060
Class: Genetic Information Processing > Folding, sorting and degradation

The protein export is the active transport of proteins from the cytoplasm to the exterior of the cell, or to the periplasmic compartment in Gram-negative bacteria. The sec dependent pathway is the general protein export system that transports newly synthesized proteins into or across the cell membrane. The translocation channel is formed from a conserved trimeric membrane protein complex, called the Sec61/SecY complex. The twin-arginine translocation (Tat) pathway is another protein transport system that transports folded proteins in bacteria, archaea, and chloroplasts. Many Tat systems comprise three functionally different membrane proteins, TatA, TatB, and TatC, but TatA and TatE seem to have overlapping functions, with TatA having by far the more important role.
